cyanide detoxification I

Organism: Dianthus caryophyllus
Source: CarnationCyc enzyme list, placed on PMN pathways by enzyme name (computationally predicted pathway/genome database)

Reactions in order:
1. L-cysteine + hydrogen cyanide => hydrogen sulfide + 3-cyano-L-alanine + H+ (EC 4.4.1.9; L-3-CYANOALANINE-SYNTHASE-RXN)
   enzyme: beta-cyanoalanine synthase, encoded by DCA116, DCA117
2. H+ + 2 H2O + 3-cyano-L-alanine => ammonium + L-aspartate (EC 3.5.5.4; 3.5.5.4-RXN)
   enzyme: beta-cyano-L-alanine nitrilase, encoded by DCA27687
3. H+ + H2O + 3-cyano-L-alanine <=> L-asparagine (EC 4.2.1.65; 3-CYANOALANINE-HYDRATASE-RXN)
   enzyme: beta-cyano-L-alanine hydratase, encoded by DCA27687
   follows step 1

Genes (3): DCA116, DCA117, DCA27687

Identifier: ASPSYNII-PWY
Synonyms: asparagine biosynthesis II; β-cyanoalanine biosynthesis; cyanide detoxification
Pathway class: Degradation/Utilization/Assimilation - Other; L-asparagine Biosynthesis; Cyanide Detoxification
Linked pathways: hydrogen cyanide -> cyanide degradation
Evidence in the reference record: computational, curator inference
References: PMID 16786295, 11060302, 10889265

Summary (from the reference record of this pathway):
Since the early 1960s, studies have shown that C-14 labelled hydrocyanic acid can be incorporated to asparagine in the seedlings of an array of plants, including sorghum, barley, pea, flax, and soybean [PMID 4798760]. Enzymes that catalyze the two sequential reactions, β-cyanoalanine synthase and β-cyanoalanine hydrolase have been isolated and their enzyme activities have been confirmed in Arabidopsis and other higher plants[PMID 4627358, 11060302, 1055433, 10845460, 10889265]. However the significance of this pathway in asparagine biosynthesis is still not clear. It is argued that it may only serve a role in cyanide detoxification[PMID 4627358, 11060302]. Cyanide is toxic to all living cells. It is a by-product of ethylene biosynthesis in plants (see ethylene biosynthesis I (plants)) and is detoxified to β-cyanoalanine, a non-protein amino acid. β-cyanoalanine is wide-spread in higher plants and is neurotoxic to many animals. It can serve as a plant defense molecule against predators. In many plants, β-cyanoalanine can be further metabolized to asparagine and aspartate[PMID 11060302]. In addition to be a byproduct of ethylene biosynthesis, cyanide is also released from cyanogenic plants, as a defense mechanism (see linamarin degradation).
